Clusters of the STRING functional association network
Organism: Nicotiana tabacum
Each line gives the genes, then the name.

LOC107759011, LOC107759451, LOC107760391, LOC107762827, LOC107764772, LOC107766432, LOC107770534, LOC107773035, LOC107782432, LOC107785704, LOC107786563, LOC107790351, LOC107797408, LOC107800130, LOC107807487, LOC107811026, LOC107812000, LOC107812107, LOC107815047, LOC107820912, LOC107825626, LOC107827214, LOC107830788, LOC107832204 -> RNA polymerase III transcription regulator complex
LOC107759011, LOC107759451, LOC107760391, LOC107762827, LOC107764772, LOC107766432, LOC107770534, LOC107773035, LOC107782432, LOC107786563, LOC107790351, LOC107797408, LOC107811026, LOC107812000, LOC107812107, LOC107815047, LOC107825626, LOC107827214, LOC107832204 -> RNA polymerase III transcription regulator complex
LOC107759011, LOC107759451, LOC107760391, LOC107762827, LOC107764772, LOC107766432, LOC107773035, LOC107782432, LOC107786563, LOC107797408, LOC107811026, LOC107815047, LOC107825626 -> RNA polymerase III transcription regulator complex
LOC107759011, LOC107759451, LOC107762827, LOC107764772, LOC107766432, LOC107786563, LOC107797408, LOC107811026 -> Transcription factor TFIIIB complex, and Transcription factor IIIC subunit Tfc1/Sfc1
LOC107760391, LOC107773035, LOC107782432, LOC107815047, LOC107825626 -> Transcription factor Tfc4/TFIIIC-102/Sfc4, and Transcription factor TFIIIB component B, Myb domain
LOC107759182, LOC107759375, LOC107759376, LOC107759904, LOC107760371, LOC107761723, LOC107762500, LOC107762669, LOC107762737, LOC107763529, LOC107764485, LOC107764722, LOC107765147, LOC107764906, LOC107766618, LOC107766625, LOC107766538, LOC107768468, LOC107768524, LOC107770981, LOC107772769, LOC107773656, LOC107774211, LOC107774556, LOC107777948, LOC107778095, LOC107778561, LOC107778560, LOC107779418, LOC107783979, LOC107787105, LOC107791246, LOC107791867, LOC107793899, LOC107794764, LOC107794856, LOC107795473, LOC107796000, LOC107802000, LOC107808145, LOC107808131, LOC107810742, LOC107811023, LOC107811012, LOC107813364, LOC107816695, LOC107820160, LOC107820886, LOC107821119, LOC107822241, LOC107822322, LOC107822617, LOC107826626, LOC107828462, LOC107831175, LOC107831005 -> Transcription elongation factor complex
LOC107759182, LOC107759375, LOC107759376, LOC107759904, LOC107760371, LOC107761723, LOC107762500, LOC107762737, LOC107763529, LOC107764485, LOC107764722, LOC107765147, LOC107764906, LOC107766625, LOC107766538, LOC107768468, LOC107768524, LOC107770981, LOC107772769, LOC107773656, LOC107774211, LOC107774556, LOC107778095, LOC107778561, LOC107778560, LOC107779418, LOC107787105, LOC107791246, LOC107791867, LOC107794764, LOC107794856, LOC107795473, LOC107802000, LOC107808145, LOC107808131, LOC107810742, LOC107811023, LOC107811012, LOC107813364, LOC107816695, LOC107820160, LOC107820886, LOC107821119, LOC107822241, LOC107822322, LOC107826626, LOC107828462, LOC107831005 -> Transcription elongation factor complex
LOC107759182, LOC107759375, LOC107759376, LOC107760371, LOC107761723, LOC107762500, LOC107763529, LOC107764722, LOC107765147, LOC107764906, LOC107766625, LOC107766538, LOC107768468, LOC107768524, LOC107770981, LOC107772769, LOC107774211, LOC107774556, LOC107778095, LOC107778561, LOC107778560, LOC107779418, LOC107787105, LOC107791246, LOC107791867, LOC107794764, LOC107794856, LOC107795473, LOC107802000, LOC107808145, LOC107808131, LOC107810742, LOC107811023, LOC107811012, LOC107813364, LOC107816695, LOC107820160, LOC107821119, LOC107822241, LOC107822322, LOC107826626, LOC107828462, LOC107831005 -> Transcription elongation factor complex
LOC107759375, LOC107759376, LOC107760371, LOC107761723, LOC107762500, LOC107763529, LOC107764722, LOC107765147, LOC107764906, LOC107766625, LOC107768468, LOC107768524, LOC107770981, LOC107772769, LOC107774211, LOC107774556, LOC107778095, LOC107778561, LOC107778560, LOC107779418, LOC107787105, LOC107791246, LOC107791867, LOC107795473, LOC107802000, LOC107808145, LOC107808131, LOC107811023, LOC107811012, LOC107813364, LOC107816695, LOC107820160, LOC107821119, LOC107822241, LOC107826626, LOC107828462, LOC107831005 -> Transcription elongation factor complex
LOC107759375, LOC107760371, LOC107761723, LOC107762500, LOC107763529, LOC107764722, LOC107765147, LOC107766625, LOC107768468, LOC107770981, LOC107772769, LOC107774211, LOC107778095, LOC107778561, LOC107778560, LOC107779418, LOC107787105, LOC107791867, LOC107795473, LOC107802000, LOC107808145, LOC107808131, LOC107811023, LOC107811012, LOC107813364, LOC107821119, LOC107822241, LOC107826626, LOC107831005 -> Transcription elongation factor complex
LOC107759375, LOC107760371, LOC107761723, LOC107763529, LOC107764722, LOC107765147, LOC107766625, LOC107768468, LOC107774211, LOC107778095, LOC107778561, LOC107779418, LOC107787105, LOC107791867, LOC107795473, LOC107802000, LOC107808145, LOC107808131, LOC107811023, LOC107811012, LOC107821119, LOC107822241, LOC107826626, LOC107831005 -> Transcription elongation factor complex
LOC107759375, LOC107760371, LOC107761723, LOC107763529, LOC107764722, LOC107765147, LOC107766625, LOC107768468, LOC107774211, LOC107779418, LOC107787105, LOC107791867, LOC107808145, LOC107808131, LOC107811023, LOC107811012, LOC107821119, LOC107826626, LOC107831005 -> Cdc73/Paf1 complex, and FACT complex
LOC107759375, LOC107760371, LOC107761723, LOC107763529, LOC107774211, LOC107787105, LOC107808131, LOC107811023, LOC107826626, LOC107831005 -> Cdc73/Paf1 complex, and Histone chaperone RTT106/FACT complex subunit SPT16-like, middle domain
LOC107763529, LOC107774211, LOC107787105, LOC107826626, LOC107831005 -> Phosphoserine residue binding, and Cdc73/Parafibromin
LOC107765147, LOC107766625, LOC107768468, LOC107779418, LOC107821119 -> Phosphoserine residue binding, and Cdc73/Parafibromin
LOC107762669, LOC107766618, LOC107777948, LOC107783979, LOC107793899, LOC107796000, LOC107822617, LOC107831175 -> Nuclear cyclin-dependent protein kinase holoenzyme complex, and EAF family
LOC107766768, LOC107784333, LOC107790549, LOC107796127, LOC107799442 -> Regulation of heterochromatin assembly by small RNA, and GYF domain
LOC107759497, LOC107785184, LOC107798599, LOC107804852, LOC107809062 -> Nuclear cyclin-dependent protein kinase holoenzyme complex, and Domain present in proteins, which are involved in regulation of nuclear pre-mRNA
LOC107762729, LOC107763488, LOC107771696, LOC107774681, LOC107774571, LOC107775031, LOC107777914, LOC107778075, LOC107782144, LOC107785283, LOC107790513, LOC107790573, LOC107793032, LOC107798810, LOC107801290, LOC107801362, LOC107806079, LOC107807350, LOC107807525, LOC107807683, LOC107809906, LOC107818261, LOC107820538, LOC107820698, LOC107821269, LOC107821557, LOC107823671, LOC107825760, LOC107827611, LOC107827890, LOC107828418, LOC107830386, LOC107830908, LOC107831715, LOC107832555, LOC107820230 -> Mixed, incl. RNA cap binding complex, and RNA guanylyltransferase activity
LOC107762729, LOC107763488, LOC107771696, LOC107774681, LOC107774571, LOC107775031, LOC107777914, LOC107782144, LOC107785283, LOC107790573, LOC107798810, LOC107801290, LOC107801362, LOC107806079, LOC107807350, LOC107807525, LOC107807683, LOC107809906, LOC107820698, LOC107821269, LOC107821557, LOC107823671, LOC107825760, LOC107827611, LOC107827890, LOC107828418, LOC107830386, LOC107830908, LOC107831715, LOC107832555, LOC107820230 -> Mixed, incl. RNA cap binding complex, and ncRNA export from nucleus
LOC107762729, LOC107763488, LOC107771696, LOC107774571, LOC107775031, LOC107777914, LOC107782144, LOC107785283, LOC107790573, LOC107798810, LOC107801290, LOC107801362, LOC107806079, LOC107807350, LOC107807683, LOC107821269, LOC107821557, LOC107823671, LOC107825760, LOC107827611, LOC107827890, LOC107830386, LOC107830908, LOC107832555, LOC107820230 -> Mixed, incl. Nuclear cap binding complex, and Phosphorylated adapter RNA export protein
LOC107762729, LOC107763488, LOC107771696, LOC107774571, LOC107777914, LOC107782144, LOC107785283, LOC107790573, LOC107798810, LOC107801362, LOC107806079, LOC107807350, LOC107807683, LOC107821269, LOC107823671, LOC107827611, LOC107830386, LOC107830908, LOC107832555, LOC107820230 -> Nuclear cap binding complex, and Phosphorylated adapter RNA export protein
LOC107774571, LOC107782144, LOC107785283, LOC107790573, LOC107801362, LOC107806079, LOC107807350, LOC107807683, LOC107827611, LOC107820230 -> Nuclear cap binding complex
LOC107790573, LOC107801362, LOC107807350, LOC107807683, LOC107820230 -> Nuclear cap binding complex
LOC107774571, LOC107782144, LOC107785283, LOC107806079, LOC107827611 -> Nuclear cap binding complex
LOC107771696, LOC107821269, LOC107823671, LOC107830908, LOC107832555 -> RNA 5-cap (guanine-N7)-methylation, and NCBP2, RNA recognition motif
LOC107760244, LOC107761114, LOC107761333, LOC107766253, LOC107776760, LOC107781198, LOC107781263, LOC107781188, LOC107781814, LOC107783652, LOC107786949, LOC107787982, LOC107789015, LOC107789804, LOC107794787, LOC107798183, LOC107798549, LOC107798598, LOC107798668, LOC107800463, LOC107801393, LOC107801819, LOC107805912, LOC107808026, LOC107808865, LOC107812421, LOC107812671, LOC107813734, LOC107815615, LOC107817895, LOC107820364, LOC107823504, LOC107824988, LOC107830118, LOC107832677 -> Mixed, incl. Transcription-coupled nucleotide-excision repair, and Nucleotide-excision repair complex
LOC107760244, LOC107761114, LOC107761333, LOC107766253, LOC107776760, LOC107781198, LOC107781188, LOC107781814, LOC107783652, LOC107786949, LOC107789015, LOC107798183, LOC107798549, LOC107798598, LOC107798668, LOC107800463, LOC107801393, LOC107801819, LOC107805912, LOC107808026, LOC107808865, LOC107812421, LOC107812671, LOC107813734, LOC107815615, LOC107817895, LOC107820364, LOC107823504, LOC107830118, LOC107832677 -> Mixed, incl. Transcription-coupled nucleotide-excision repair, and Nucleotide-excision repair complex
LOC107761114, LOC107761333, LOC107766253, LOC107776760, LOC107781198, LOC107781188, LOC107781814, LOC107783652, LOC107789015, LOC107798183, LOC107798549, LOC107798598, LOC107798668, LOC107800463, LOC107801393, LOC107805912, LOC107808026, LOC107808865, LOC107812421, LOC107815615, LOC107817895, LOC107820364, LOC107830118, LOC107832677 -> Mixed, incl. Transcription-coupled nucleotide-excision repair, and Nucleotide-excision repair complex
LOC107761114, LOC107766253, LOC107781198, LOC107781814, LOC107783652, LOC107798183, LOC107798549, LOC107798668, LOC107800463, LOC107801393, LOC107805912, LOC107808026, LOC107808865, LOC107815615, LOC107817895, LOC107820364, LOC107830118, LOC107832677 -> Mixed, incl. Transcription-coupled nucleotide-excision repair, and XPC complex
LOC107761114, LOC107766253, LOC107781198, LOC107783652, LOC107798549, LOC107798668, LOC107800463, LOC107805912, LOC107808026, LOC107815615, LOC107817895, LOC107830118 -> Mixed, incl. XPC complex, and XPG/Rad2 endonuclease, eukaryotes
LOC107766253, LOC107798549, LOC107798668, LOC107800463, LOC107808026, LOC107815615 -> XPG/Rad2 endonuclease, eukaryotes, and Nucleotide-excision repair factor 3 complex
LOC107761114, LOC107781198, LOC107783652, LOC107805912, LOC107817895 -> XPC complex, and XPC-binding domain
LOC107786949, LOC107801819, LOC107812671, LOC107813734, LOC107823504 -> UV-stimulated scaffold protein A, and Ubiquitin carboxyl-terminal hydrolase 7, ICP0-binding domain
LOC107781263, LOC107787982, LOC107789804, LOC107794787, LOC107824988 -> Chromodomain-helicase-DNA-binding protein 1-like, and Protein DEK
LOC107759576, LOC107759730, LOC107760218, LOC107760733, LOC107762193, LOC107765810, LOC107766305, LOC107767998, LOC107770404, LOC107771929, LOC107775930, LOC107781843, LOC107783504, LOC107784418, LOC107784565, LOC107784816, LOC107784947, LOC107785601, LOC107792657, LOC107793871, LOC107794600, LOC107795324, LOC107796843, LOC107798680, LOC107799076, LOC107801651, LOC107806624, LOC107808275, LOC107812199, LOC107816775, LOC107818425, LOC107818633, LOC107826569, LOC107828023, LOC107828168, LOC107831195, T231, RPOT3-SYL, RPOT3-TOM, RPOT2-SYL, RPOT2-TOM, RPOT1-SYL, RPOT1-TOM -> Mitochondrial transcription initiation, and High mobility group protein HMGB, plant
LOC107759576, LOC107759730, LOC107760733, LOC107762193, LOC107765810, LOC107767998, LOC107770404, LOC107771929, LOC107775930, LOC107781843, LOC107783504, LOC107784418, LOC107784816, LOC107785601, LOC107792657, LOC107794600, LOC107795324, LOC107796843, LOC107798680, LOC107799076, LOC107801651, LOC107806624, LOC107808275, LOC107818633, LOC107828023, LOC107831195, T231, RPOT3-SYL, RPOT3-TOM, RPOT2-SYL, RPOT2-TOM, RPOT1-SYL, RPOT1-TOM -> Mitochondrial transcription initiation, and High mobility group protein HMGB, plant
LOC107760733, LOC107762193, LOC107765810, LOC107767998, LOC107770404, LOC107771929, LOC107775930, LOC107781843, LOC107783504, LOC107784418, LOC107784816, LOC107785601, LOC107792657, LOC107794600, LOC107795324, LOC107796843, LOC107798680, LOC107799076, LOC107801651, LOC107806624, LOC107828023, LOC107831195, RPOT3-SYL, RPOT3-TOM, RPOT2-SYL, RPOT2-TOM, RPOT1-SYL, RPOT1-TOM -> Mitochondrial transcription initiation, and High mobility group protein HMGB, plant
LOC107760733, LOC107765810, LOC107770404, LOC107771929, LOC107775930, LOC107781843, LOC107783504, LOC107784418, LOC107784816, LOC107785601, LOC107794600, LOC107795324, LOC107796843, LOC107798680, LOC107801651, LOC107828023, LOC107831195, RPOT3-SYL, RPOT3-TOM, RPOT2-SYL, RPOT2-TOM, RPOT1-SYL, RPOT1-TOM -> Mitochondrial transcription initiation
LOC107770404, LOC107771929, LOC107775930, LOC107783504, LOC107784418, LOC107785601, LOC107795324, LOC107796843, LOC107801651, LOC107828023, RPOT3-SYL, RPOT2-SYL, RPOT2-TOM, RPOT1-SYL, RPOT1-TOM -> Mitochondrial transcription initiation
